Cobalamine/B12 biosynthesis in Starkeya novella DSM 506

Genome GCF_000092925.1 (Alphaproteobacteria); 19 of 24 orthologous groups present.

- CysG, Uroporphyrinogen-III C-methyltransferase (COG0007; EC 2.1.1.107): SNOV_RS22165 (WP_013169215.1, 499 aa)
  uroporphyrinogen III + 2 S-adenosyl-L-methionine = precorrin-2 + 2 S-adenosyl-L-homocysteine + H(+)
- CobF, Precorrin-2 methylase (COG2243; EC 2.1.1.130): SNOV_RS12825 (WP_013167367.1, 251 aa), SNOV_RS19235 (WP_013168637.1, 272 aa)
  precorrin-2 + S-adenosyl-L-methionine = precorrin-3A + S-adenosyl-L-homocysteine + H(+)
- CobJ, Precorrin-3B methylase (COG1010; EC 2.1.1.131): SNOV_RS12820 (WP_013167366.1, 252 aa)
  precorrin-3B + S-adenosyl-L-methionine = precorrin-4 + S-adenosyl-L-homocysteine + 3 H(+)
- CobM, Precorrin-4 methylase (COG2875; EC 2.1.1.133;EC 2.1.1.271): SNOV_RS12800 (WP_013167362.1, 252 aa)
  precorrin-4 + S-adenosyl-L-methionine = precorrin-5 + S-adenosyl-L-homocysteine; Co-precorrin-4 + S-adenosyl-L-methionine = Co-precorrin-5A + S-adenosyl-L-homocysteine + H(+)
- CobK, Precorrin-6x reductase (COG2099; EC 1.3.1.54): SNOV_RS12815 (WP_013167365.1, 266 aa)
  precorrin-6B + NADP(+) = precorrin-6A + NADPH + 2 H(+)
- CobL, Precorrin-6B methylase 1 (COG2241; EC 2.1.1.132): SNOV_RS12810 (WP_013167364.1, 422 aa)
  precorrin-6B + 2 S-adenosyl-L-methionine = precorrin-8X + 2 S-adenosyl-L-homocysteine + CO2 + 3 H(+)
- CobL, Precorrin-6B methylase 2 (COG2242; EC 2.1.1.132): SNOV_RS12810 (WP_013167364.1, 422 aa)
  precorrin-6B + 2 S-adenosyl-L-methionine = precorrin-8X + 2 S-adenosyl-L-homocysteine + CO2 + 3 H(+)
- CobH, Precorrin-8X methylmutase CbiC/CobH (COG2082; EC 5.4.99.61): SNOV_RS12830 (WP_086012070.1, 209 aa)
  precorrin-8X + 3 H(+) = hydrogenobyrinate
- CobB, Cobyrinic acid a,c-diamide synthase (COG1797; EC 6.3.5.9;EC6.3.5.11): SNOV_RS12795 (WP_013167361.1, 436 aa)
  hydrogenobyrinate + 2 L-glutamine + 2 ATP + 2 H2O = hydrogenobyrinate a,c-diamide + 2 L-glutamate + 2 ADP + 2 phosphate + 2 H(+); cob(II)yrinate + 2 L-glutamine + 2 ATP + 2 H2O = cob(II)yrinate a,c diamide + 2 L-glutamate + 2 ADP + 2 phosphate + 2 H(+)
- CobN, Cobalamin biosynthesis protein CobN, Mg-chelatase (COG1429; EC 6.6.1.2): SNOV_RS12840 (WP_013167370.1, 1160 aa)
  hydrogenobyrinate a,c-diamide + Co(2+) + ATP + H2O = cob(II)yrinate a,c diamide + ADP + phosphate + 5 H(+)
- CobT2, Cobalamin biosynthesis cobaltochelatase CobT subunit (COG4547; EC 6.6.1.2): SNOV_RS13940 (WP_013167594.1, 659 aa)
  hydrogenobyrinate a,c-diamide + Co(2+) + ATP + H2O = cob(II)yrinate a,c diamide + ADP + phosphate + 5 H(+)
- BtuR, ATP:corrinoid adenosyltransferase (COG2109; EC 2.5.1.17): SNOV_RS12870 (WP_013167376.1, 204 aa)
  (1) 2 cob(II)alamin + reduced [electron-transfer flavoprotein] + 2 ATP = 2 adenosylcob(III)alamin + 2 triphosphate + oxidized [electron-transfer flavoprotein] + 3 H(+). (2) 2 cob(II)yrinate a,c diamide + reduced [electron-transfer flavoprotein] + 2 ATP = 2 adenosylcob(III)yrinate a,c-diamide + 2 triphosphate + oxidized [electron-transfer flavoprotein] + 3 H(+)
- PduO, Cob(II)alamin adenosyltransferase (COG2096; EC 2.5.1.17): SNOV_RS13775 (WP_013167560.1, 203 aa), SNOV_RS17135 (WP_013168226.1, 199 aa)
  (1) 2 cob(II)alamin + reduced [electron-transfer flavoprotein] + 2 ATP = 2 adenosylcob(III)alamin + 2 triphosphate + oxidized [electron-transfer flavoprotein] + 3 H(+). (2) 2 cob(II)yrinate a,c diamide + reduced [electron-transfer flavoprotein] + 2 ATP = 2 adenosylcob(III)yrinate a,c-diamide + 2 triphosphate + oxidized [electron-transfer flavoprotein] + 3 H(+)
- CobQ, Cobyric acid synthase (COG1492; EC 6.3.5.10): SNOV_RS12880 (WP_013167378.1, 489 aa)
  adenosylcob(III)yrinate a,c-diamide + 4 L-glutamine + 4 ATP + 4 H2O = adenosylcob(III)yrate + 4 L-glutamate + 4 ADP + 4 phosphate + 4 H(+)
- CbiB, Cobalamin biosynthesis protein CobD/CbiB (COG1270; EC 6.3.1.10): SNOV_RS12885 (WP_013167379.1, 324 aa)
  (1) (R)-1-aminopropan-2-yl phosphate + adenosylcob(III)yrate + ATP = adenosylcob(III)inamide phosphate + ADP + phosphate + H(+). (2) (R)-1-aminopropan-2-ol + adenosylcob(III)yrate + ATP = adenosylcob(III)inamide + ADP + phosphate + H(+)
- CobU, Adenosyl cobinamide kinase/adenosyl cobinamide phosphate guanylyltransferase (COG2087; EC 2.7.7.62;EC 2.7.1.156): SNOV_RS12865 (WP_013167375.1, 168 aa)
  adenosylcob(III)inamide phosphate + GTP + H(+) = adenosylcob(III)inamide-GDP + diphosphate; (1) adenosylcob(III)inamide + GTP = adenosylcob(III)inamide phosphate + GDP + H(+). (2) adenosylcob(III)inamide + ATP = adenosylcob(III)inamide phosphate + ADP + H(+)
- CobS, Cobalamin synthase CobS (adenosylcobinamide-GDP ribazoletransferase) (COG0368; EC 2.7.8.26): SNOV_RS04380 (WP_013165705.1, 265 aa)
  (1) alpha-ribazole + adenosylcob(III)inamide-GDP = adenosylcob(III)alamin + GMP + H(+). (2) alpha-ribazole 5'-phosphate + adenosylcob(III)inamide-GDP = adenosylcob(III)alamin 5'-phosphate + GMP + H(+)
- CbiG, Cobalt-precorrin 5A hydrolase (COG2073; EC 3.7.1.12): SNOV_RS12805 (WP_013167363.1, 128 aa)
  Co-precorrin-5A + H2O = Co-precorrin-5B + acetaldehyde + H(+)
- CobT, NaMN:DMB phosphoribosyltransferase (COG2038; EC 2.4.2.21): SNOV_RS04390 (WP_013165707.1, 340 aa)
  5,6-dimethylbenzimidazole + nicotinate beta-D-ribonucleotide = alpha-ribazole 5'-phosphate + nicotinate + H(+)
Not found in this genome: CobY (COG2266), CbiK (COG4822), SirB (COG2138), CbiD (COG1903), CbiZ (COG1865)
